# Protein biosynthesis > organelle machinery > mitochondrial ribosome > small ribosomal subunit proteome > component mtRPS19

Organism: Setaria viridis
Source: MapMan bin assignment (PLAZA 5.0)

Genes assigned to this bin (2):
- Sevir.4G196201
- LOC117845519 (small ribosomal subunit protein uS19m)

Identifier: 17.7.1.2.17
Parent bin: Protein biosynthesis > organelle machinery > mitochondrial ribosome > small ribosomal subunit proteome
